# Protein biosynthesis > translation initiation > Pre-Initiation Complex (PIC) module > eIF1 PIC assembly factor activity > assembly factor (eIF1A)

Organism: Panicum hallii
Source: MapMan bin assignment (PLAZA 5.0)

Genes assigned to this bin (2):
- Pahal.1G148800
- Pahal.4G203300

Identifier: 17.4.1.1.2
Parent bin: Protein biosynthesis > translation initiation > Pre-Initiation Complex (PIC) module > eIF1 PIC assembly factor activity
